Phytohormone action > gibberellin > modification and degradation > gibberellin 2-oxidase (Ga2-Ox)
Gossypium hirsutum, MapMan bin assignment (PLAZA 5.0)

Identifier: 11.6.3.4
Parent bin: Phytohormone action > gibberellin > modification and degradation

Genes assigned to this bin (23):
Gohir.A01G035900 Gohir.A01G041933 Gohir.A06G137600 Gohir.A06G196900 Gohir.A07G129800 Gohir.A08G040100 Gohir.A09G077550 Gohir.A09G241600 Gohir.A10G040701 Gohir.A10G040751 Gohir.A12G123001 Gohir.A13G152000 Gohir.D01G023583 Gohir.D01G029800 Gohir.D06G142800 Gohir.D06G204400 Gohir.D07G134100 Gohir.D08G050200 Gohir.D09G077700 Gohir.D09G242300 Gohir.D10G041500 Gohir.D12G126600 Gohir.D13G156300
